# Protein export - Acetobacter oryzifermentans
KEGG pathway asv03060
Organism: Acetobacter oryzifermentans (Prokaryotes > Bacteria > Alphaproteobacteria > Acetobacter)
Genes are placed on KEGG's reference pathway by orthology. The organism may not use every step.
Only part of this genome's gene assignments is listed here.
Class: Genetic Information Processing > Folding, sorting and degradation

The protein export is the active transport of proteins from the cytoplasm to the exterior of the cell, or to the periplasmic compartment in Gram-negative bacteria. The sec dependent pathway is the general protein export system that transports newly synthesized proteins into or across the cell membrane. The translocation channel is formed from a conserved trimeric membrane protein complex, called the Sec61/SecY complex. The twin-arginine translocation (Tat) pathway is another protein transport system that transports folded proteins in bacteria, archaea, and chloroplasts. Many Tat systems comprise three functionally different membrane proteins, TatA, TatB, and TatC, but TatA and TatE seem to have overlapping functions, with TatA having by far the more important role.

Genes:
WG31_12980: preprotein translocase subunit SecA [K03070; EC 7.4.2.8]
WG31_05280: preprotein translocase subunit SecY [K03076]
WG31_03745: signal peptidase [K03100; EC 3.4.21.89]
WG31_04200: lipoprotein signal peptidase [K03101; EC 3.4.23.36]
WG31_08875: RNA-binding protein [K03106; EC 3.6.5.4]
